EMBL GEMs Xylella fastidiosa 9a5c: Pentose phosphate pathway
Organism: Xylella fastidiosa 9a5c
12 reactions and 9 genes.
The model file names no subsystems; reactions are grouped by the subsystem or pathway that their identifiers have in BiGG, VMH, KEGG or MetaCyc, so a group may be only a fragment of its pathway.

1. Glucose 6-phosphate dehydrogenase (G6PDH2r), EC 1.1.1.49
   D-Glucose 6-phosphate + NADP+ <-> 6-phospho-D-glucono-1,5-lactone + H+ + NADPH  (cytosol)
   Genes: WP_010893584.1

2. 6-phosphogluconolactonase (PGL), EC 3.1.1.31
   6-phospho-D-glucono-1,5-lactone + H2O -> 6-Phospho-D-gluconate + H+  (cytosol)
   Genes: WP_010893582.1

3. 6-phosphogluconate dehydratase (EDD), EC 4.2.1.12
   6-Phospho-D-gluconate -> 2-Dehydro-3-deoxy-D-gluconate 6-phosphate + H2O  (cytosol)
   Genes: WP_010893581.1

4. 2-dehydro-3-deoxy-phosphogluconate aldolase (EDA), EC 4.1.2.55
   2-Dehydro-3-deoxy-D-gluconate 6-phosphate -> Glyceraldehyde 3-phosphate + Pyruvate  (cytosol)
   Genes: WP_010893580.1

5. Transketolase (TKT1), EC 2.2.1.1
   Alpha-D-Ribose 5-phosphate + D-Xylulose 5-phosphate <-> Glyceraldehyde 3-phosphate + Sedoheptulose 7-phosphate  (cytosol)
   Genes: WP_010894398.1

6. Transketolase (TKT2), EC 2.2.1.1
   D-Erythrose 4-phosphate + D-Xylulose 5-phosphate <-> D-Fructose 6-phosphate + Glyceraldehyde 3-phosphate  (cytosol)
   Genes: WP_010894398.1

7. Phosphofructokinase (s7p) (PFK_3), EC 2.7.1.11
   ATP + Sedoheptulose 7-phosphate -> ADP + H+ + Sedoheptulose 1,7-bisphosphate  (cytosol)
   Genes: WP_042462650.1

8. Sedoheptulose 1,7-bisphosphate D-glyceraldehyde-3-phosphate-lyase (FBA3), EC 4.1.2.13
   Sedoheptulose 1,7-bisphosphate <-> Dihydroxyacetone phosphate + D-Erythrose 4-phosphate  (cytosol)

9. Glucose 6 phosphate isomerase (G6PI), EC 5.3.1.9
   D-Glucose 6-phosphate <-> Beta D glucose 6 phosphate  (cytosol)
   Genes: WP_010892773.1

10. Beta-D-Glucose-6-phosphate NADP+ 1-oxoreductase (G6PBDH), EC 1.1.1.49
   NADP+ + Beta D glucose 6 phosphate -> 6-phospho-D-glucono-1,5-lactone + H+ + NADPH  (cytosol)
   Genes: WP_010893584.1

11. Ribose-5-phosphate isomerase (RPI), EC 5.3.1.6
   Alpha-D-Ribose 5-phosphate <-> D-Ribulose 5-phosphate  (cytosol)
   Genes: WP_010894472.1

12. Ribulose 5-phosphate 3-epimerase (RPE), EC 5.1.3.1
   D-Ribulose 5-phosphate <-> D-Xylulose 5-phosphate  (cytosol)
   Genes: WP_010892749.1